Glycerolipid metabolism - Sphingopyxis alaskensis
KEGG pathway sal00561
Organism: Sphingopyxis alaskensis (Prokaryotes > Bacteria > Alphaproteobacteria > Sphingopyxis)
Derived from the reference map by orthology, which does not show that the pathway is active here.
Class: Metabolism > Lipid metabolism

## Acylglycerol degradation (module M00098, complete in this genome)
1. Triacylglycerol => 1,2-Diacyl-sn-glycerol. Triacylglycerol + H2O <=> 1,2-Diacyl-sn-glycerol + Fatty acid (R02250, EC 3.1.1.3). Catalysed by TAG lipase / steryl ester hydrolase / phospholipase A2 / LPA acyltransferase: Sala_0196.
2. 1,2-Diacyl-sn-glycerol => 1-Acylglycerol. 1,2-Diacyl-sn-glycerol + H2O <=> 1-Acylglycerol + Fatty acid (R02687, EC 3.1.1.3). Catalysed by TAG lipase / steryl ester hydrolase / phospholipase A2 / LPA acyltransferase: Sala_0196.
3. 1-Acylglycerol => Glycerol. 1-Acylglycerol + H2O <=> Glycerol + Fatty acid (R01351, EC 3.1.1.23). Catalysed by acylglycerol lipase: Sala_0197.

## Further reactions
sn-Glycerol 3-phosphate => 1-Acyl-sn-glycerol 3-phosphate. sn-Glycerol 3-phosphate + Acyl-CoA <=> 1-Acyl-sn-glycerol 3-phosphate + CoA (R00851, EC 2.3.1.15). Catalysed by glycerol-3-phosphate O-acyltransferase: Sala_0194.
1-Acyl-sn-glycerol 3-phosphate => Phosphatidate. Phosphatidate + CoA <=> 1-Acyl-sn-glycerol 3-phosphate + Acyl-CoA (R02241, EC 2.3.1.51). Catalysed by 1-acyl-sn-glycerol-3-phosphate acyltransferase: Sala_2889; TAG lipase / steryl ester hydrolase / phospholipase A2 / LPA acyltransferase: Sala_0196.
1,2-Diacyl-sn-glycerol => Triacylglycerol. Triacylglycerol + CoA <=> 1,2-Diacyl-sn-glycerol + Acyl-CoA (R02251, EC 2.3.1.20). Catalysed by wax synthase / diacylglycerol O-acyltransferase: Sala_0195, Sala_0533.
Glycerol => sn-Glycerol 3-phosphate. ATP + Glycerol <=> ADP + sn-Glycerol 3-phosphate (R00847, EC 2.7.1.30). Catalysed by glycerol kinase: Sala_1948.
Acyl phosphate + sn-Glycerol 3-phosphate => 1-Acyl-sn-glycerol 3-phosphate. Acyl phosphate + sn-Glycerol 3-phosphate <=> 1-Acyl-sn-glycerol 3-phosphate + Orthophosphate (R12241, EC 2.3.1.275). Catalysed by acyl phosphate:glycerol-3-phosphate acyltransferase: Sala_1208.
1,2-Diacyl-sn-glycerol => 1,2-Diacyl-3-alpha-D-glucosyl-sn-glycerol. UDP-glucose + 1,2-Diacyl-sn-glycerol <=> UDP + 1,2-Diacyl-3-alpha-D-glucosyl-sn-glycerol (R10850, EC 2.4.1.337). Catalysed by 1,2-diacylglycerol 3-alpha-glucosyltransferase/glucuronosyltransferase: Sala_0636.
D-Glyceraldehyde <=> D-Glycerate. D-Glyceraldehyde + NAD+ + H2O <=> D-Glycerate + NADH + H+ (R01752, EC 1.2.1.3). Catalysed by aldehyde dehydrogenase (NAD+): Sala_0154, Sala_0902.
Acyl-[acyl-carrier protein] => Acyl phosphate. Acyl-[acyl-carrier protein] + Orthophosphate <=> Acyl phosphate + Acyl-carrier protein (R12240, EC 2.3.1.274). Catalysed by phosphate acyltransferase: Sala_1419.

## Modules complete in this genome
Acylglycerol degradation (M00098)
